Ligand: FLRT3
Organism: Bos taurus

Receptors in cell-cell communication lists:
- ADGRL1 (Adhesion G protein-coupled receptor L1): listed by ConnectomeDB2025; inferred from the human pair; PMID 22405201, 24273166, 30477585
- ADGRL3 (Adhesion G protein-coupled receptor L3): listed by ConnectomeDB2025; inferred from the human pair; PMID 22405201, 30477585, 36746957
- FLRT3: listed by ConnectomeDB2025; inferred from the human pair; PMID 16440004, 25374360
- UNC5B: listed by ConnectomeDB2025; inferred from the human pair; PMID 21673655, 26633812
- UNC5C: listed by ConnectomeDB2025; inferred from the human pair; PMID 26633812
- UNC5D: listed by ConnectomeDB2025; inferred from the human pair; PMID 21673655, 26633812